pentose phosphate pathway (oxidative branch) I

Organism: Amaranthus hypochondriacus
Source: AhypochondriacusCyc enzyme list, placed on PMN pathways by enzyme name (computationally predicted pathway/genome database)

Identifier: OXIDATIVEPENT-PWY
Pathway class: Pentose Phosphate Pathways
Part of: pentose phosphate pathway
Linked pathways: D-ribulose 5-phosphate -> pentose phosphate pathway (non-oxidative branch); D-gluconate 6-phosphate -> Entner-Doudoroff shunt
Evidence in the reference record: experimental

Summary (from the reference record of this pathway):
General Information: The pentose phosphate pathway is an alternative way of oxidizing glucose. This oxidation is coupled with NADPH synthesis. The pathway has two primary reaction sequences: the pentose phosphate pathway (oxidative branch) I and the pentose phosphate pathway (non-oxidative branch). In the former (the branch represented here), β-D-glucose 6-phosphate is oxidized to D-ribulose 5-phosphate; this step is the source of reducing equivalents for biosynthesis reactions in the shape of NADPH. The subsequent non-oxidative portion represents a series of transaldolase and transketolase reactions, in which D-ribulose 5-phosphate is converted into β-D-fructofuranose 6-phosphate and D-glyceraldehyde 3-phosphate. As a result this pathway is a source of reducing power and is also important for the conversion of hexoses to pentoses. This pathway is usually understood to be cytosolic. However, it was shown in spinach that the complete set of pentose phosphate pathway enzymes could be found in the chloroplasts of leaf cells, whereas only enzymes covering the first two steps of the pathway could be found in the cytosol [PMID 12228497].

Reactions in order:
1. D-glucopyranose 6-phosphate + NADP+ => 6-phospho D-glucono-1,5-lactone + NADPH + H+ (EC 1.1.1.49; GLU6PDEHYDROG-RXN)
   enzyme: NADP+-dependent glucose-6-phosphate dehydrogenase, encoded by AH000134, AH005206, AH010269, AH007910, AH004529
2. 6-phospho D-glucono-1,5-lactone + H2O => H+ + D-gluconate 6-phosphate (EC 3.1.1.31; 6PGLUCONOLACT-RXN)
   enzyme: 6-phosphogluconolactonase, encoded by AH005534, AH011927, AH004031
3. D-gluconate 6-phosphate + NADP+ => D-ribulose 5-phosphate + CO2 + NADPH (EC 1.1.1.44; RXN-9952)
   enzyme: 6-phosphogluconate dehydrogenase, decarboxylating, encoded by AH018046, AH005457, AH004106

Genes (11): AH000134, AH005206, AH010269, AH007910, AH004529, AH005534, AH011927, AH004031, AH018046, AH005457, AH004106
